Organism: Lysobacter capsici AZ78. Proteins placed by automatic annotation (unreviewed entries).

Sub-pathway: phosphatidylethanolamine from CDP-diacylglycerol
Step 2 of 2: phosphatidylserine decarboxylase (EC 4.1.1.65). Genes: psd (AZ78_0122, A0A108U4V0)
  a 1,2-diacyl-sn-glycero-3-phospho-L-serine + H(+) = a 1,2-diacyl-sn-glycero-3-phosphoethanolamine + CO2 [RHEA:20828]

Pathway: phosphatidylethanolamine biosynthesis (phospholipid metabolism) in Lysobacter capsici AZ78.
